Organism: Phyllostachys edulis
Source: MapMan bin assignment (PLAZA 5.0)

Cellulose (85):
PH02Gene27250, PH02Gene35631, PH02Gene10641, PH02Gene16097, PH02Gene36349, PH02Gene10517, PH02Gene19683, PH02Gene22327, PH02Gene41273, PH02Gene19209, PH02Gene20376, PH02Gene50167, PH02Gene27987, PH02Gene34577, PH02Gene34213, PH02Gene27378, PH02Gene27882, PH02Gene22325, PH02Gene11555, PH02Gene25101, PH02Gene14733, PH02Gene08101, PH02Gene00329, PH02Gene16835, PH02Gene08325,
PH02Gene35057, PH02Gene12632, PH02Gene16137, PH02Gene14754, PH02Gene45992, PH02Gene39923, PH02Gene07031, PH02Gene19289, PH02Gene16220, PH02Gene33559, PH02Gene06673, PH02Gene36896, PH02Gene20766, PH02Gene30808, PH02Gene16250, PH02Gene35509, PH02Gene43220, PH02Gene36177, PH02Gene24001, PH02Gene44851, PH02Gene49335, PH02Gene07301, PH02Gene08830, PH02Gene20375, PH02Gene49752,
PH02Gene02225, PH02Gene21824, PH02Gene24930, PH02Gene10162, PH02Gene40644, PH02Gene33290, PH02Gene25266, PH02Gene04647, PH02Gene25162, PH02Gene47900, PH02Gene24826, PH02Gene45360, PH02Gene36548, PH02Gene15083, PH02Gene30488, PH02Gene38308, PH02Gene07059, PH02Gene16658, PH02Gene25453, PH02Gene13496, PH02Gene10824, PH02Gene47899, PH02Gene30424, PH02Gene21702, PH02Gene05679,
PH02Gene42570, PH02Gene13967, PH02Gene35629, PH02Gene42451, PH02Gene16538, PH02Gene22020, PH02Gene49673, PH02Gene12539, PH02Gene16539, PH02Gene47482

Casparian strip formation (16):
PH02Gene00136, PH02Gene02222, PH02Gene07931, PH02Gene10031, PH02Gene14155, PH02Gene15600, PH02Gene18583, PH02Gene18997, PH02Gene23671, PH02Gene25001, PH02Gene26233, PH02Gene29006, PH02Gene43198, PH02Gene44352, PH02Gene44353, PH02Gene46454

Hemicellulose (260):
PH02Gene31722, PH02Gene15591, PH02Gene29134, PH02Gene38356, PH02Gene01387, PH02Gene28193, PH02Gene15114, PH02Gene04874, PH02Gene10406, PH02Gene33446, PH02Gene17213, PH02Gene00064, PH02Gene43280, PH02Gene43773, PH02Gene12062, PH02Gene03426, PH02Gene26677, PH02Gene40989, PH02Gene12651, PH02Gene31716, PH02Gene16643, PH02Gene17112, PH02Gene38507, PH02Gene10290, PH02Gene46620,
PH02Gene47133, PH02Gene43498, PH02Gene07856, PH02Gene04283, PH02Gene05207, PH02Gene10784, PH02Gene08217, PH02Gene32956, PH02Gene04386, PH02Gene19448, PH02Gene00018, PH02Gene46338, PH02Gene15697, PH02Gene27229, PH02Gene07363, PH02Gene07281, PH02Gene03952, PH02Gene25494, PH02Gene44002, PH02Gene20175, PH02Gene30177, PH02Gene24681, PH02Gene07971, PH02Gene44745, PH02Gene45737,
PH02Gene22390, PH02Gene25934, PH02Gene32959, PH02Gene30175, PH02Gene07283, PH02Gene20778, PH02Gene35814, PH02Gene16825, PH02Gene42789, PH02Gene30181, PH02Gene22082, PH02Gene43190, PH02Gene46326, PH02Gene07929, PH02Gene09398, PH02Gene41747, PH02Gene16126, PH02Gene43189, PH02Gene36516, PH02Gene37058, PH02Gene31565, PH02Gene42503, PH02Gene01089, PH02Gene19570, PH02Gene30182,
PH02Gene47166, PH02Gene30178, PH02Gene20970, PH02Gene33183, PH02Gene05479, PH02Gene04664, PH02Gene24627, PH02Gene50130, PH02Gene45661, PH02Gene29195, PH02Gene02525, PH02Gene02537, PH02Gene00588, PH02Gene44463, PH02Gene04581, PH02Gene07859, PH02Gene44285, PH02Gene33914, PH02Gene01220, PH02Gene48156, PH02Gene23546, PH02Gene15494, PH02Gene17497, PH02Gene42509, PH02Gene42584,
PH02Gene17260, PH02Gene00010, PH02Gene37769, PH02Gene38442, PH02Gene34614, PH02Gene04157, PH02Gene34473, PH02Gene33887, PH02Gene04578, PH02Gene30157, PH02Gene40286, PH02Gene17486, PH02Gene02461, PH02Gene17423, PH02Gene47463, PH02Gene22227, PH02Gene44309, PH02Gene28195, PH02Gene37597, PH02Gene19231, PH02Gene32958, PH02Gene09339, PH02Gene00093, PH02Gene00062, PH02Gene13047,
PH02Gene12302, PH02Gene42757, PH02Gene10291, PH02Gene01053, PH02Gene34675, PH02Gene05811, PH02Gene42568, PH02Gene40993, PH02Gene47131, PH02Gene23585, PH02Gene08988, PH02Gene00587, PH02Gene45944, PH02Gene08495, PH02Gene13426, PH02Gene07955, PH02Gene03633, PH02Gene30702, PH02Gene11034, PH02Gene29137, PH02Gene23275, PH02Gene07329, PH02Gene44465, PH02Gene34315, PH02Gene10783,
PH02Gene08956, PH02Gene00744, PH02Gene48413, PH02Gene11915, PH02Gene39249, PH02Gene30876, PH02Gene21563, PH02Gene38654, PH02Gene36298, PH02Gene23152, PH02Gene38015, PH02Gene07759, PH02Gene10692, PH02Gene38441, PH02Gene23150, PH02Gene16428, PH02Gene40992, PH02Gene43346, PH02Gene05716, PH02Gene30155, PH02Gene29050, PH02Gene31088, PH02Gene17034, PH02Gene25933, PH02Gene30719,
PH02Gene40623, PH02Gene02128, PH02Gene06234, PH02Gene40961, PH02Gene22226, PH02Gene27059, PH02Gene13296, PH02Gene34781, PH02Gene07282, PH02Gene19694, PH02Gene15535, PH02Gene44177, PH02Gene32157, PH02Gene30176, PH02Gene32181, PH02Gene34313, PH02Gene10785, PH02Gene28426, PH02Gene29523, PH02Gene10786, PH02Gene50337, PH02Gene04579, PH02Gene37451, PH02Gene15046, PH02Gene04137,
PH02Gene31391, PH02Gene11929, PH02Gene25859, PH02Gene29658, PH02Gene02172, PH02Gene15539, PH02Gene02984, PH02Gene18181, PH02Gene40110, PH02Gene02987, PH02Gene41285, PH02Gene34782, PH02Gene33742, PH02Gene29970, PH02Gene27833, PH02Gene39259, PH02Gene01929, PH02Gene39763, PH02Gene10897, PH02Gene21662, PH02Gene28945, PH02Gene09758, PH02Gene41395, PH02Gene23976, PH02Gene02538,
PH02Gene40991, PH02Gene45587, PH02Gene34421, PH02Gene38222, PH02Gene41287, PH02Gene02580, PH02Gene19007, PH02Gene20211, PH02Gene36296, PH02Gene27141, PH02Gene01602, PH02Gene17412, PH02Gene30179, PH02Gene12063, PH02Gene23543, PH02Gene03087, PH02Gene14756, PH02Gene41397, PH02Gene16647, PH02Gene18917, PH02Gene00471, PH02Gene28257, PH02Gene13043, PH02Gene34708, PH02Gene26186,
PH02Gene09964, PH02Gene47271, PH02Gene02082, PH02Gene44132, PH02Gene37303, PH02Gene13045, PH02Gene36297, PH02Gene01928, PH02Gene18928, PH02Gene22886

Pectin (185):
PH02Gene27375 PH02Gene14661 PH02Gene37766 PH02Gene29277 PH02Gene15130 PH02Gene40412 PH02Gene45830 PH02Gene16604 PH02Gene05956 PH02Gene00571 PH02Gene44939 PH02Gene24193 PH02Gene03170 PH02Gene22056 PH02Gene43161 PH02Gene01904 PH02Gene36347 PH02Gene05143 PH02Gene08144 PH02Gene28739 PH02Gene10558 PH02Gene33746 PH02Gene04088 PH02Gene16729 PH02Gene46017
PH02Gene07860 PH02Gene23165 PH02Gene47472 PH02Gene31553 PH02Gene28452 PH02Gene29738 PH02Gene44028 PH02Gene32736 PH02Gene02840 PH02Gene38538 PH02Gene06474 PH02Gene35489 PH02Gene22055 PH02Gene28121 PH02Gene22536 PH02Gene37970 PH02Gene12628 PH02Gene09656 PH02Gene22822 PH02Gene02415 PH02Gene12390 PH02Gene41619 PH02Gene41991 PH02Gene02661 PH02Gene45039
PH02Gene03077 PH02Gene43221 PH02Gene10669 PH02Gene31554 PH02Gene26519 PH02Gene15917 PH02Gene22541 PH02Gene47384 PH02Gene42760 PH02Gene01005 PH02Gene34405 PH02Gene00014 PH02Gene19998 PH02Gene44086 PH02Gene09992 PH02Gene18277 PH02Gene45672 PH02Gene19531 PH02Gene13782 PH02Gene06112 PH02Gene13268 PH02Gene34455 PH02Gene38089 PH02Gene23255 PH02Gene12891
PH02Gene13770 PH02Gene34356 PH02Gene29276 PH02Gene14710 PH02Gene28123 PH02Gene33595 PH02Gene46274 PH02Gene12992 PH02Gene02107 PH02Gene11143 PH02Gene38972 PH02Gene36348 PH02Gene32792 PH02Gene16520 PH02Gene37732 PH02Gene28996 PH02Gene23312 PH02Gene51337 PH02Gene23576 PH02Gene36581 PH02Gene32564 PH02Gene25311 PH02Gene39448 PH02Gene10295 PH02Gene33740
PH02Gene17959 PH02Gene45358 PH02Gene32807 PH02Gene20889 PH02Gene09759 PH02Gene14715 PH02Gene01625 PH02Gene18103 PH02Gene38922 PH02Gene25881 PH02Gene16657 PH02Gene39410 PH02Gene22537 PH02Gene07777 PH02Gene24922 PH02Gene46671 PH02Gene47938 PH02Gene46272 PH02Gene02210 PH02Gene43742 PH02Gene45177 PH02Gene28662 PH02Gene23069 PH02Gene47654 PH02Gene33530
PH02Gene22102 PH02Gene10819 PH02Gene34578 PH02Gene01764 PH02Gene30972 PH02Gene36585 PH02Gene08079 PH02Gene34054 PH02Gene04272 PH02Gene40056 PH02Gene05557 PH02Gene23252 PH02Gene48086 PH02Gene09844 PH02Gene42032 PH02Gene42333 PH02Gene03917 PH02Gene06977 PH02Gene34188 PH02Gene44809 PH02Gene02441 PH02Gene03440 PH02Gene22540 PH02Gene16785 PH02Gene16113
PH02Gene14759 PH02Gene31309 PH02Gene41648 PH02Gene44627 PH02Gene43120 PH02Gene41856 PH02Gene01376 PH02Gene10693 PH02Gene27603 PH02Gene04418 PH02Gene36040 PH02Gene46165 PH02Gene41772 PH02Gene32995 PH02Gene01250 PH02Gene40799 PH02Gene19295 PH02Gene14402 PH02Gene24255 PH02Gene32138 PH02Gene08003 PH02Gene38874 PH02Gene08021 PH02Gene19444 PH02Gene25836
PH02Gene28282 PH02Gene15550 PH02Gene25106 PH02Gene02245 PH02Gene35894 PH02Gene10059 PH02Gene22511 PH02Gene39135 PH02Gene19359 PH02Gene39267

Proteins (157):
PH02Gene00589, PH02Gene00624, PH02Gene00824, PH02Gene01054, PH02Gene01244, PH02Gene01365, PH02Gene01930, PH02Gene02089, PH02Gene02332, PH02Gene02404, PH02Gene03583, PH02Gene03585, PH02Gene03586, PH02Gene03683, PH02Gene03738, PH02Gene04017, PH02Gene04258, PH02Gene04259, PH02Gene04488, PH02Gene04985, PH02Gene05438, PH02Gene05526, PH02Gene05569, PH02Gene05963, PH02Gene06071,
PH02Gene06444, PH02Gene06688, PH02Gene06714, PH02Gene06716, PH02Gene06725, PH02Gene07343, PH02Gene07528, PH02Gene07598, PH02Gene08147, PH02Gene08401, PH02Gene08743, PH02Gene08747, PH02Gene08751, PH02Gene08904, PH02Gene09058, PH02Gene09448, PH02Gene09763, PH02Gene09890, PH02Gene10132, PH02Gene10678, PH02Gene11652, PH02Gene11867, PH02Gene11876, PH02Gene11925, PH02Gene12009,
PH02Gene12170, PH02Gene12175, PH02Gene12178, PH02Gene12214, PH02Gene12295, PH02Gene12421, PH02Gene12804, PH02Gene13052, PH02Gene13121, PH02Gene13181, PH02Gene14288, PH02Gene14289, PH02Gene14351, PH02Gene14424, PH02Gene14425, PH02Gene15190, PH02Gene15579, PH02Gene15721, PH02Gene15775, PH02Gene15937, PH02Gene16326, PH02Gene16327, PH02Gene16443, PH02Gene16914, PH02Gene17681,
PH02Gene18127, PH02Gene18295, PH02Gene18296, PH02Gene18534, PH02Gene18743, PH02Gene18908, PH02Gene19322, PH02Gene19343, PH02Gene19581, PH02Gene20494, PH02Gene20872, PH02Gene21084, PH02Gene21545, PH02Gene21938, PH02Gene21944, PH02Gene22503, PH02Gene22581, PH02Gene23061, PH02Gene23772, PH02Gene23882, PH02Gene24365, PH02Gene24529, PH02Gene24828, PH02Gene25043, PH02Gene25833,
PH02Gene27151, PH02Gene27643, PH02Gene28039, PH02Gene28134, PH02Gene28553, PH02Gene28554, PH02Gene28555, PH02Gene28974, PH02Gene29491, PH02Gene29510, PH02Gene29631, PH02Gene29765, PH02Gene29932, PH02Gene30167, PH02Gene30507, PH02Gene31819, PH02Gene31926, PH02Gene32613, PH02Gene32628, PH02Gene33534, PH02Gene34262, PH02Gene36188, PH02Gene36190, PH02Gene36807, PH02Gene37033,
PH02Gene37552, PH02Gene38031, PH02Gene38207, PH02Gene38735, PH02Gene38738, PH02Gene39867, PH02Gene40552, PH02Gene40569, PH02Gene40668, PH02Gene42531, PH02Gene42855, PH02Gene43077, PH02Gene44294, PH02Gene44669, PH02Gene45046, PH02Gene45831, PH02Gene46058, PH02Gene46534, PH02Gene46545, PH02Gene46862, PH02Gene47068, PH02Gene47357, PH02Gene47499, PH02Gene48453, PH02Gene48698,
PH02Gene48768, PH02Gene49311, PH02Gene50043, PH02Gene50367, PH02Gene50483, PH02Gene50585, PH02Gene50867

Hydroxycinnamic acids (6):
PH02Gene12002, PH02Gene18992, PH02Gene25533, PH02Gene25534, PH02Gene25537, PH02Gene25538

Lignin (91):
PH02Gene27501, PH02Gene00454, PH02Gene36673, PH02Gene14879, PH02Gene39665, PH02Gene50882, PH02Gene23752, PH02Gene41803, PH02Gene18352, PH02Gene04996, PH02Gene12060, PH02Gene18709, PH02Gene48963, PH02Gene22703, PH02Gene46700, PH02Gene38183, PH02Gene23181, PH02Gene13174, PH02Gene50614, PH02Gene18484, PH02Gene09307, PH02Gene18485, PH02Gene25625, PH02Gene03849, PH02Gene04778,
PH02Gene42850, PH02Gene15949, PH02Gene18483, PH02Gene32193, PH02Gene22856, PH02Gene24448, PH02Gene06655, PH02Gene44442, PH02Gene07556, PH02Gene20528, PH02Gene12695, PH02Gene21400, PH02Gene06795, PH02Gene20328, PH02Gene35828, PH02Gene17241, PH02Gene24656, PH02Gene05362, PH02Gene00184, PH02Gene37560, PH02Gene36674, PH02Gene42731, PH02Gene31246, PH02Gene41329, PH02Gene32621,
PH02Gene18109, PH02Gene23801, PH02Gene02562, PH02Gene14559, PH02Gene02368, PH02Gene43237, PH02Gene12059, PH02Gene04995, PH02Gene42960, PH02Gene31245, PH02Gene03534, PH02Gene41804, PH02Gene48239, PH02Gene02036, PH02Gene35077, PH02Gene39745, PH02Gene07558, PH02Gene36670, PH02Gene38634, PH02Gene41173, PH02Gene21226, PH02Gene07555, PH02Gene42984, PH02Gene24310, PH02Gene45555,
PH02Gene04803, PH02Gene31762, PH02Gene39746, PH02Gene39617, PH02Gene11439, PH02Gene11141, PH02Gene02696, PH02Gene04316, PH02Gene28903, PH02Gene14880, PH02Gene44381, PH02Gene16908, PH02Gene39616, PH02Gene39643, PH02Gene33655, PH02Gene45333

Callose (30):
PH02Gene49292, PH02Gene22769, PH02Gene22760, PH02Gene17103, PH02Gene19711, PH02Gene23162, PH02Gene24333, PH02Gene43319, PH02Gene35422, PH02Gene26469, PH02Gene21588, PH02Gene12761, PH02Gene23160, PH02Gene23166, PH02Gene28058, PH02Gene00919, PH02Gene25642, PH02Gene11752, PH02Gene17891, PH02Gene27560, PH02Gene31424, PH02Gene30572, PH02Gene27910, PH02Gene29059, PH02Gene36503,
PH02Gene14678, PH02Gene22938, PH02Gene20496, PH02Gene13255, PH02Gene22770

Sporopollenin (26):
PH02Gene03008, PH02Gene04010, PH02Gene04641, PH02Gene06038, PH02Gene07057, PH02Gene10133, PH02Gene11618, PH02Gene13217, PH02Gene13944, PH02Gene16333, PH02Gene17189, PH02Gene23057, PH02Gene24703, PH02Gene29549, PH02Gene30447, PH02Gene34221, PH02Gene35028, PH02Gene35029, PH02Gene37360, PH02Gene37763, PH02Gene38486, PH02Gene40239, PH02Gene40939, PH02Gene41120, PH02Gene41417,
PH02Gene44197

Cutin and suberin (86):
PH02Gene00516, PH02Gene01409, PH02Gene02096, PH02Gene02406, PH02Gene03732, PH02Gene04483, PH02Gene05882, PH02Gene06162, PH02Gene06609, PH02Gene07271, PH02Gene07451, PH02Gene07710, PH02Gene07711, PH02Gene07824, PH02Gene08613, PH02Gene09040, PH02Gene09317, PH02Gene09773, PH02Gene10075, PH02Gene10379, PH02Gene10967, PH02Gene10985, PH02Gene11382, PH02Gene11610, PH02Gene12844,
PH02Gene12850, PH02Gene13024, PH02Gene13928, PH02Gene14481, PH02Gene14838, PH02Gene18264, PH02Gene18265, PH02Gene18402, PH02Gene18690, PH02Gene18813, PH02Gene19012, PH02Gene19195, PH02Gene20351, PH02Gene20436, PH02Gene22486, PH02Gene22562, PH02Gene23993, PH02Gene26714, PH02Gene26801, PH02Gene27008, PH02Gene29333, PH02Gene30440, PH02Gene30809, PH02Gene30976, PH02Gene31779,
PH02Gene32164, PH02Gene33223, PH02Gene33808, PH02Gene34487, PH02Gene34552, PH02Gene35100, PH02Gene35380, PH02Gene35571, PH02Gene36377, PH02Gene36451, PH02Gene36708, PH02Gene36802, PH02Gene37660, PH02Gene38332, PH02Gene39037, PH02Gene39038, PH02Gene39429, PH02Gene39638, PH02Gene39752, PH02Gene40510, PH02Gene42137, PH02Gene42181, PH02Gene42966, PH02Gene43139, PH02Gene43388,
PH02Gene43671, PH02Gene43723, PH02Gene44188, PH02Gene44391, PH02Gene44953, PH02Gene45336, PH02Gene47117, PH02Gene47237, PH02Gene49011, PH02Gene49110, PH02Gene49868

MapMan bin: Cell wall organisation
Identifier: 21
Child terms with annotated genes: Cell wall organisation > cellulose (85); Cell wall organisation > Casparian strip formation (16); Cell wall organisation > hemicellulose (260); Cell wall organisation > pectin (185); Cell wall organisation > cell wall proteins (157); Cell wall organisation > cell wall hydroxycinnamic acids (6); Cell wall organisation > lignin (91); Cell wall organisation > callose (30); Cell wall organisation > sporopollenin (26); Cell wall organisation > cutin and suberin (86)
